# Nucleotide excision repair - Malassezia vespertilionis
KEGG pathway mves03420
Organism: Malassezia vespertilionis (Eukaryotes > Fungi > Basidiomycetes > Malasseziomycetes)
The steps and any description are KEGG's general ones. This genome's genes are matched to them by orthology.
Only part of this genome's gene assignments is listed here.
Class: Genetic Information Processing > Replication and repair

## Genes
- KIN28 (80900381): cyclin-dependent kinase 7 [K02202; EC 2.7.11.22, 2.7.11.23]
- POL2 (80903262): DNA polymerase epsilon subunit 1 [K02324; EC 2.7.7.7]
- DPB2 (80902795): DNA polymerase epsilon subunit 2 [K02325; EC 2.7.7.7]
- POL3 (80901038): DNA polymerase delta subunit 1 [K02327; EC 2.7.7.7]
- cdc1 (80903156): DNA polymerase delta subunit 2 [K02328]
- RPO21 (80900332): DNA-directed RNA polymerase II subunit RPB1 [K03006; EC 2.7.7.6]
- RPB11 (80902735): DNA-directed RNA polymerase II subunit RPB11 [K03008]
- RPB5 (80901443): DNA-directed RNA polymerases I, II, and III subunit RPABC1 [K03013]
- RPO26 (80902854): DNA-directed RNA polymerases I, II, and III subunit RPABC2 [K03014]
- RPB8 (80899732): DNA-directed RNA polymerases I, II, and III subunit RPABC3 [K03016]
- TFB1 (80900344): transcription initiation factor TFIIH subunit 1 [K03141]
- TFB2 (80899795): transcription initiation factor TFIIH subunit 4 [K03144]
- MVES1_002506 (80902013): DNA polymerase delta subunit 4 [K03505]
- POL30 (80900621): proliferating cell nuclear antigen [K04802]
- RFA1 (80900477): replication factor A1 [K07466]
- MVES1_002726 (80902233): cullin 4 [K10609]
- MVES1_001314 (80900821): replication factor A3 [K10740]
- MVES1_002528 (80902035): DNA ligase 1 [K10747; EC 6.5.1.1, 6.5.1.6, 6.5.1.7]
- rfc1 (80901130): replication factor C subunit 1 [K10754]
- RFC4 (80900009): replication factor C subunit 2/4 [K10755]
- RFC2 (80901714): replication factor C subunit 2/4 [K10755]
- RFC3 (80901801): replication factor C subunit 3/5 [K10756]
- RAD23 (80902824): UV excision repair protein RAD23 [K10839]
- RAD14 (80901950): DNA-repair protein complementing XP-A cells [K10847]
